Organism: Eutrema salsugineum
Source: PlantRegMap
Method: promoter scan with the factor's binding motif, no further support

Genes with the motif in their promoter (487):
Thhalv10000036m.g, Thhalv10000204m.g, Thhalv10000266m.g, Thhalv10000290m.g, Thhalv10000384m.g, Thhalv10000431m.g, Thhalv10000433m.g, Thhalv10000443m.g, Thhalv10000507m.g, Thhalv10000517m.g, Thhalv10000519m.g, Thhalv10000525m.g, Thhalv10000528m.g, Thhalv10000531m.g, Thhalv10000547m.g, Thhalv10000567m.g, Thhalv10000570m.g, Thhalv10000577m.g, Thhalv10000581m.g, Thhalv10000589m.g, Thhalv10000599m.g, Thhalv10000610m.g, Thhalv10000667m.g, Thhalv10000683m.g, Thhalv10000706m.g,
Thhalv10000847m.g, Thhalv10000931m.g, Thhalv10000990m.g, Thhalv10001065m.g, Thhalv10001089m.g, Thhalv10001118m.g, Thhalv10001139m.g, Thhalv10001154m.g, Thhalv10001172m.g, Thhalv10001173m.g, Thhalv10001186m.g, Thhalv10001195m.g, Thhalv10001200m.g, Thhalv10001208m.g, Thhalv10001214m.g, Thhalv10001221m.g, Thhalv10001235m.g, Thhalv10001266m.g, Thhalv10001423m.g, Thhalv10001455m.g, Thhalv10001543m.g, Thhalv10001577m.g, Thhalv10001635m.g, Thhalv10001690m.g, Thhalv10001717m.g,
Thhalv10001748m.g, Thhalv10001764m.g, Thhalv10001799m.g, Thhalv10001823m.g, Thhalv10001933m.g, Thhalv10001977m.g, Thhalv10002019m.g, Thhalv10002124m.g, Thhalv10002144m.g, Thhalv10002229m.g, Thhalv10002245m.g, Thhalv10002247m.g, Thhalv10002275m.g, Thhalv10002360m.g, Thhalv10002366m.g, Thhalv10002391m.g, Thhalv10002431m.g, Thhalv10002447m.g, Thhalv10002566m.g, Thhalv10002568m.g, Thhalv10002675m.g, Thhalv10002791m.g, Thhalv10002806m.g, Thhalv10002808m.g, Thhalv10002858m.g,
Thhalv10002902m.g, Thhalv10002979m.g, Thhalv10003043m.g, Thhalv10003202m.g, Thhalv10003284m.g, Thhalv10003385m.g, Thhalv10003471m.g, Thhalv10003487m.g, Thhalv10003745m.g, Thhalv10003936m.g, Thhalv10004000m.g, Thhalv10004033m.g, Thhalv10004040m.g, Thhalv10004202m.g, Thhalv10004223m.g, Thhalv10004243m.g, Thhalv10004293m.g, Thhalv10004405m.g, Thhalv10004417m.g, Thhalv10004546m.g, Thhalv10004585m.g, Thhalv10004693m.g, Thhalv10004840m.g, Thhalv10004846m.g, Thhalv10004977m.g,
Thhalv10004995m.g, Thhalv10005098m.g, Thhalv10005339m.g, Thhalv10005354m.g, Thhalv10005397m.g, Thhalv10005445m.g, Thhalv10005467m.g, Thhalv10005510m.g, Thhalv10005528m.g, Thhalv10005640m.g, Thhalv10005659m.g, Thhalv10005666m.g, Thhalv10005678m.g, Thhalv10005706m.g, Thhalv10005894m.g, Thhalv10006033m.g, Thhalv10006275m.g, Thhalv10006292m.g, Thhalv10006436m.g, Thhalv10006451m.g, Thhalv10006814m.g, Thhalv10006827m.g, Thhalv10006855m.g, Thhalv10006957m.g, Thhalv10007103m.g,
Thhalv10007204m.g, Thhalv10007221m.g, Thhalv10007256m.g, Thhalv10007265m.g, Thhalv10007398m.g, Thhalv10007482m.g, Thhalv10007502m.g, Thhalv10007881m.g, Thhalv10007936m.g, Thhalv10007945m.g, Thhalv10007964m.g, Thhalv10008023m.g, Thhalv10008030m.g, Thhalv10008065m.g, Thhalv10008115m.g, Thhalv10008226m.g, Thhalv10008362m.g, Thhalv10008430m.g, Thhalv10008531m.g, Thhalv10008563m.g, Thhalv10008707m.g, Thhalv10009211m.g, Thhalv10009316m.g, Thhalv10009320m.g, Thhalv10009346m.g,
Thhalv10009363m.g, Thhalv10009382m.g, Thhalv10009409m.g, Thhalv10009412m.g, Thhalv10009425m.g, Thhalv10009450m.g, Thhalv10009481m.g, Thhalv10009541m.g, Thhalv10009589m.g, Thhalv10009676m.g, Thhalv10009703m.g, Thhalv10009707m.g, Thhalv10009730m.g, Thhalv10009776m.g, Thhalv10009838m.g, Thhalv10009898m.g, Thhalv10009927m.g, Thhalv10009993m.g, Thhalv10010008m.g, Thhalv10010034m.g, Thhalv10010069m.g, Thhalv10010095m.g, Thhalv10010159m.g, Thhalv10010210m.g, Thhalv10010344m.g,
Thhalv10010521m.g, Thhalv10010610m.g, Thhalv10010651m.g, Thhalv10010752m.g, Thhalv10010911m.g, Thhalv10010968m.g, Thhalv10010972m.g, Thhalv10011027m.g, Thhalv10011038m.g, Thhalv10011058m.g, Thhalv10011078m.g, Thhalv10011103m.g, Thhalv10011123m.g, Thhalv10011227m.g, Thhalv10011262m.g, Thhalv10011398m.g, Thhalv10011452m.g, Thhalv10011498m.g, Thhalv10011517m.g, Thhalv10011546m.g, Thhalv10011708m.g, Thhalv10011757m.g, Thhalv10011856m.g, Thhalv10011869m.g, Thhalv10011914m.g,
Thhalv10011957m.g, Thhalv10011966m.g, Thhalv10011984m.g, Thhalv10012011m.g, Thhalv10012026m.g, Thhalv10012031m.g, Thhalv10012047m.g, Thhalv10012105m.g, Thhalv10012122m.g, Thhalv10012160m.g, Thhalv10012199m.g, Thhalv10012272m.g, Thhalv10012279m.g, Thhalv10012282m.g, Thhalv10012287m.g, Thhalv10012352m.g, Thhalv10012356m.g, Thhalv10012359m.g, Thhalv10012364m.g, Thhalv10012376m.g, Thhalv10012377m.g, Thhalv10012387m.g, Thhalv10012542m.g, Thhalv10012551m.g, Thhalv10012720m.g,
Thhalv10012899m.g, Thhalv10012951m.g, Thhalv10012955m.g, Thhalv10013029m.g, Thhalv10013091m.g, Thhalv10013255m.g, Thhalv10013288m.g, Thhalv10013336m.g, Thhalv10013341m.g, Thhalv10013372m.g, Thhalv10013397m.g, Thhalv10013420m.g, Thhalv10013688m.g, Thhalv10013697m.g, Thhalv10013823m.g, Thhalv10013898m.g, Thhalv10013988m.g, Thhalv10014205m.g, Thhalv10014646m.g, Thhalv10014775m.g, Thhalv10014874m.g, Thhalv10014909m.g, Thhalv10014978m.g, Thhalv10015086m.g, Thhalv10015186m.g,
Thhalv10015256m.g, Thhalv10015260m.g, Thhalv10015289m.g, Thhalv10015296m.g, Thhalv10015409m.g, Thhalv10015410m.g, Thhalv10015433m.g, Thhalv10015444m.g, Thhalv10015490m.g, Thhalv10015513m.g, Thhalv10015531m.g, Thhalv10015544m.g, Thhalv10015623m.g, Thhalv10015695m.g, Thhalv10015702m.g, Thhalv10015738m.g, Thhalv10015769m.g, Thhalv10015801m.g, Thhalv10015830m.g, Thhalv10015861m.g, Thhalv10015868m.g, Thhalv10015870m.g, Thhalv10015891m.g, Thhalv10015941m.g, Thhalv10015986m.g,
Thhalv10016031m.g, Thhalv10016032m.g, Thhalv10016037m.g, Thhalv10016151m.g, Thhalv10016224m.g, Thhalv10016229m.g, Thhalv10016261m.g, Thhalv10016376m.g, Thhalv10016398m.g, Thhalv10016425m.g, Thhalv10016427m.g, Thhalv10016795m.g, Thhalv10016960m.g, Thhalv10017081m.g, Thhalv10017125m.g, Thhalv10017130m.g, Thhalv10017386m.g, Thhalv10017412m.g, Thhalv10017523m.g, Thhalv10017566m.g, Thhalv10017577m.g, Thhalv10017618m.g, Thhalv10017647m.g, Thhalv10017657m.g, Thhalv10017660m.g,
Thhalv10017706m.g, Thhalv10017737m.g, Thhalv10017764m.g, Thhalv10017789m.g, Thhalv10017806m.g, Thhalv10017856m.g, Thhalv10018047m.g, Thhalv10018060m.g, Thhalv10018159m.g, Thhalv10018263m.g, Thhalv10018346m.g, Thhalv10018485m.g, Thhalv10018500m.g, Thhalv10018647m.g, Thhalv10018707m.g, Thhalv10018717m.g, Thhalv10018915m.g, Thhalv10019009m.g, Thhalv10019010m.g, Thhalv10019021m.g, Thhalv10019128m.g, Thhalv10019255m.g, Thhalv10019313m.g, Thhalv10019354m.g, Thhalv10019385m.g,
Thhalv10019455m.g, Thhalv10019497m.g, Thhalv10019507m.g, Thhalv10019559m.g, Thhalv10019578m.g, Thhalv10019636m.g, Thhalv10019666m.g, Thhalv10019677m.g, Thhalv10019819m.g, Thhalv10019867m.g, Thhalv10019971m.g, Thhalv10020111m.g, Thhalv10020208m.g, Thhalv10020408m.g, Thhalv10020500m.g, Thhalv10020822m.g, Thhalv10021203m.g, Thhalv10021249m.g, Thhalv10021535m.g, Thhalv10021541m.g, Thhalv10021581m.g, Thhalv10021760m.g, Thhalv10021761m.g, Thhalv10021933m.g, Thhalv10022010m.g,
Thhalv10022029m.g, Thhalv10022161m.g, Thhalv10022172m.g, Thhalv10022173m.g, Thhalv10022177m.g, Thhalv10022184m.g, Thhalv10022237m.g, Thhalv10022395m.g, Thhalv10022411m.g, Thhalv10022455m.g, Thhalv10022479m.g, Thhalv10022572m.g, Thhalv10022656m.g, Thhalv10022745m.g, Thhalv10022749m.g, Thhalv10022915m.g, Thhalv10022949m.g, Thhalv10022984m.g, Thhalv10023035m.g, Thhalv10023049m.g, Thhalv10023093m.g, Thhalv10023101m.g, Thhalv10023116m.g, Thhalv10023162m.g, Thhalv10023215m.g,
Thhalv10023241m.g, Thhalv10023255m.g, Thhalv10023276m.g, Thhalv10023338m.g, Thhalv10023422m.g, Thhalv10023452m.g, Thhalv10023723m.g, Thhalv10023758m.g, Thhalv10023782m.g, Thhalv10023794m.g, Thhalv10023871m.g, Thhalv10023897m.g, Thhalv10023972m.g, Thhalv10024012m.g, Thhalv10024025m.g, Thhalv10024058m.g, Thhalv10024078m.g, Thhalv10024082m.g, Thhalv10024126m.g, Thhalv10024153m.g, Thhalv10024165m.g, Thhalv10024183m.g, Thhalv10024259m.g, Thhalv10024413m.g, Thhalv10024500m.g,
Thhalv10024508m.g, Thhalv10024603m.g, Thhalv10024631m.g, Thhalv10024643m.g, Thhalv10024649m.g, Thhalv10024837m.g, Thhalv10025084m.g, Thhalv10025358m.g, Thhalv10025402m.g, Thhalv10025403m.g, Thhalv10025429m.g, Thhalv10025430m.g, Thhalv10025464m.g, Thhalv10025803m.g, Thhalv10025848m.g, Thhalv10025934m.g, Thhalv10026004m.g, Thhalv10026071m.g, Thhalv10026126m.g, Thhalv10026232m.g, Thhalv10026343m.g, Thhalv10026403m.g, Thhalv10026565m.g, Thhalv10026767m.g, Thhalv10026769m.g,
Thhalv10026854m.g, Thhalv10026855m.g, Thhalv10026875m.g, Thhalv10026989m.g, Thhalv10027047m.g, Thhalv10027065m.g, Thhalv10027068m.g, Thhalv10027096m.g, Thhalv10027133m.g, Thhalv10027177m.g, Thhalv10027192m.g, Thhalv10027243m.g, Thhalv10027244m.g, Thhalv10027335m.g, Thhalv10027408m.g, Thhalv10027413m.g, Thhalv10027445m.g, Thhalv10027509m.g, Thhalv10027513m.g, Thhalv10027523m.g, Thhalv10027557m.g, Thhalv10027591m.g, Thhalv10027718m.g, Thhalv10027725m.g, Thhalv10027915m.g,
Thhalv10027989m.g, Thhalv10028027m.g, Thhalv10028038m.g, Thhalv10028048m.g, Thhalv10028064m.g, Thhalv10028065m.g, Thhalv10028085m.g, Thhalv10028087m.g, Thhalv10028203m.g, Thhalv10028218m.g, Thhalv10028263m.g, Thhalv10028265m.g, Thhalv10028297m.g, Thhalv10028327m.g, Thhalv10028331m.g, Thhalv10028363m.g, Thhalv10028421m.g, Thhalv10028503m.g, Thhalv10028507m.g, Thhalv10028566m.g, Thhalv10028725m.g, Thhalv10028726m.g, Thhalv10028746m.g, Thhalv10028907m.g, Thhalv10028956m.g,
Thhalv10029151m.g, Thhalv10029181m.g, Thhalv10029205m.g, Thhalv10029229m.g, Thhalv10029240m.g, Thhalv10029280m.g, Thhalv10029292m.g, Thhalv10029336m.g, Thhalv10029364m.g, Thhalv10029417m.g, Thhalv10029482m.g, Thhalv10029484m.g

Regulon: Thhalv10007369m.g targets
